Organism: Candidatus Accumulibacter cognatus. Proteins placed by automatic annotation (unreviewed entries).

Sub-pathway: L-histidine from 5-phospho-alpha-D-ribose 1-diphosphate
Step 1 of 9: ATP phosphoribosyltransferase (EC 2.4.2.17). Genes: hisG (AW06_001320, A0A080M9B9)
  1-(5-phospho-beta-D-ribosyl)-ATP + diphosphate = 5-phospho-alpha-D-ribose 1-diphosphate + ATP [RHEA:18473]
Step 2 of 9: phosphoribosyl-ATP diphosphatase (EC 3.6.1.31). Genes: hisE (AW06_001688, A0A080MJ69)
  1-(5-phospho-beta-D-ribosyl)-ATP + H2O = 1-(5-phospho-beta-D-ribosyl)-5'-AMP + diphosphate + H(+) [RHEA:22828]
Step 3 of 9: phosphoribosyl-AMP cyclohydrolase (EC 3.5.4.19); phosphoribosyl-ATP diphosphatase (EC 3.6.1.31). Genes: hisI (AW06_001689, A0A080M9Y6), hisI (AW06_002671, A0A080MG74)
  1-(5-phospho-beta-D-ribosyl)-5'-AMP + H2O = 1-(5-phospho-beta-D-ribosyl)-5-[(5-phospho-beta-D-ribosylamino)methylideneamino]imidazole-4-carboxamide [RHEA:20049]
  1-(5-phospho-beta-D-ribosyl)-ATP + H2O = 1-(5-phospho-beta-D-ribosyl)-5'-AMP + diphosphate + H(+) [RHEA:22828]
Step 4 of 9: 1-(5-phosphoribosyl)-5-[(5-phosphoribosylamino)methylideneamino]imidazole-4-carboxamide isomerase (EC 5.3.1.16). Genes: hisA (AW06_001691, A0A080M7L6)
  1-(5-phospho-beta-D-ribosyl)-5-[(5-phospho-beta-D-ribosylamino)methylideneamino]imidazole-4-carboxamide = 5-[(5-phospho-1-deoxy-D-ribulos-1-ylimino)methylamino]-1-(5-phospho-beta-D-ribosyl)imidazole-4-carboxamide [RHEA:15469]
Step 5 of 9: imidazole glycerol-phosphate synthase (EC 4.3.2.10). Genes: hisF (AW06_001690, A0A080M8H3)
  5-[(5-phospho-1-deoxy-D-ribulos-1-ylimino)methylamino]-1-(5-phospho-beta-D-ribosyl)imidazole-4-carboxamide + L-glutamine = D-erythro-1-(imidazol-4-yl)glycerol 3-phosphate + 5-amino-1-(5-phospho-beta-D-ribosyl)imidazole-4-carboxamide + L-glutamate + H(+) [RHEA:24793]
Step 5 of 9: imidazole glycerol-phosphate synthase (EC 4.3.2.10); glutaminase (EC 3.5.1.2). Genes: hisH1 (AW06_001692, A0A080M7Q4)
  5-[(5-phospho-1-deoxy-D-ribulos-1-ylimino)methylamino]-1-(5-phospho-beta-D-ribosyl)imidazole-4-carboxamide + L-glutamine = D-erythro-1-(imidazol-4-yl)glycerol 3-phosphate + 5-amino-1-(5-phospho-beta-D-ribosyl)imidazole-4-carboxamide + L-glutamate + H(+) [RHEA:24793]
  L-glutamine + H2O = L-glutamate + NH4(+) [RHEA:15889]
Step 6 of 9: imidazoleglycerol-phosphate dehydratase (EC 4.2.1.19). Genes: hisB (AW06_001693, A0A080MJ73)
  D-erythro-1-(imidazol-4-yl)glycerol 3-phosphate = 3-(imidazol-4-yl)-2-oxopropyl phosphate + H2O [RHEA:11040]
Step 7 of 9: histidinol-phosphate transaminase (EC 2.6.1.9). Genes: hisC_1 (AW06_001694, A0A080M9Z0), hisC2 (AW06_000716, A0A080MKI8)
  L-histidinol phosphate + 2-oxoglutarate = 3-(imidazol-4-yl)-2-oxopropyl phosphate + L-glutamate [RHEA:23744]
Step 9 of 9: histidinol dehydrogenase (EC 1.1.1.23). Genes: hisD (AW06_001321, A0A080M8G5)
  L-histidinol + 2 NAD(+) + H2O = L-histidine + 2 NADH + 3 H(+) [RHEA:20641]

Not placed at a step:
Other members. Genes: hisZ (AW06_002482, A0A080MGR1)

Pathway: L-histidine biosynthesis (amino-acid biosynthesis) in Candidatus Accumulibacter cognatus.
